Chorismate biosynthesis in Sinorhizobium medicae WSM419

Class: Metabolic intermediate biosynthesis. Proteins placed by automatic annotation (unreviewed entries).

Sub-pathway: chorismate from D-erythrose 4-phosphate and phosphoenolpyruvate
Step 3 of 7: 3-dehydroquinate dehydratase (EC 4.2.1.10). Genes: aroQ (Smed_5704, A6UL98)
  3-dehydroquinate = 3-dehydroshikimate + H2O [RHEA:21096]
Step 5 of 7: shikimate kinase (EC 2.7.1.71). Genes: aroK (Smed_2565, A6UCL5)
  shikimate + ATP = 3-phosphoshikimate + ADP + H(+) [RHEA:13121]
Step 6 of 7: 3-phosphoshikimate 1-carboxyvinyltransferase (EC 2.5.1.19). Genes: aroA (Smed_3456, A6UF44)
  3-phosphoshikimate + phosphoenolpyruvate = 5-O-(1-carboxyvinyl)-3-phosphoshikimate + phosphate [RHEA:21256]
